Peptidoglycan biosynthesis in Devosia lucknowensis

Class: Cell wall biogenesis. Proteins placed by automatic annotation (unreviewed entries).

Member: D-alanine--D-alanine ligase (EC 6.3.2.4). Genes: ddl (SAMN06295905_1722, A0A1Y6F601)
  2 D-alanine + ATP = D-alanyl-D-alanine + ADP + phosphate + H(+) [RHEA:11224]
Member: UDP-N-acetylmuramate dehydrogenase (EC 1.3.1.98). Genes: murB (SAMN06295905_1097, A0A1Y6EXD8)
  UDP-N-acetyl-alpha-D-muramate + NADP(+) = UDP-N-acetyl-3-O-(1-carboxyvinyl)-alpha-D-glucosamine + NADPH + H(+) [RHEA:12248]
Member: UDP-N-acetylmuramoyl-L-alanine--D-glutamate ligase (EC 6.3.2.9); UDP-N-acetylmuramoyl-L-alanine--L-glutamate ligase (EC 6.3.2.53). Genes: murD2 (SAMN06295905_2000, A0A1Y6FFU3)
  UDP-N-acetyl-alpha-D-muramoyl-L-alanine + D-glutamate + ATP = UDP-N-acetyl-alpha-D-muramoyl-L-alanyl-D-glutamate + ADP + phosphate + H(+) [RHEA:16429]
  UDP-N-acetyl-alpha-D-muramoyl-L-alanine + L-glutamate + ATP = UDP-N-acetyl-alpha-D-muramoyl-L-alanyl-L-glutamate + ADP + phosphate + H(+) [RHEA:58816]
Member: UDP-N-acetylglucosamine 1-carboxyvinyltransferase (EC 2.5.1.7). Genes: murA (SAMN06295905_0131, A0A1Y6EC33)
  phosphoenolpyruvate + UDP-N-acetyl-alpha-D-glucosamine = UDP-N-acetyl-3-O-(1-carboxyvinyl)-alpha-D-glucosamine + phosphate [RHEA:18681]
Member: UDP-N-acetylmuramate--L-alanine ligase (EC 6.3.2.8). Genes: murC (SAMN06295905_1723, A0A1Y6F8S8)
  UDP-N-acetyl-alpha-D-muramate + L-alanine + ATP = UDP-N-acetyl-alpha-D-muramoyl-L-alanine + ADP + phosphate + H(+) [RHEA:23372]
Member: UDP-N-acetylmuramoyl-L-alanyl-D-glutamate--2,6-diaminopimelate ligase (EC 6.3.2.13). Genes: murE (SAMN06295905_1729, A0A1Y6FC43)
  UDP-N-acetyl-alpha-D-muramoyl-L-alanyl-D-glutamate + meso-2,6-diaminopimelate + ATP = UDP-N-acetyl-alpha-D-muramoyl-L-alanyl-gamma-D-glutamyl-meso-2,6-diaminopimelate + ADP + phosphate + H(+) [RHEA:23676]
Member: peptidoglycan glycosyltransferase (EC 2.4.99.28). Genes: SAMN06295905_0465 (A0A1Y6EKG6), SAMN06295905_1119 (A0A1Y6ERY0), SAMN06295905_2196 (A0A1Y6FE81), mtgA (SAMN06295905_3569, A0A1Y6G827), SAMN06295905_3020 (A0A1Y6GD49)
  [GlcNAc-(1->4)-Mur2Ac(oyl-L-Ala-gamma-D-Glu-L-Lys-D-Ala-D-Ala)](n)-di-trans,octa-cis-undecaprenyl diphosphate + beta-D-GlcNAc-(1->4)-Mur2Ac(oyl-L-Ala-gamma-D-Glu-L-Lys-D-Ala-D-Ala)-di-trans,octa-cis-undecaprenyl diphosphate = [GlcNAc-(1->4)-Mur2Ac(oyl-L-Ala-gamma-D-Glu-L-Lys-D-Ala-D-Ala)](n+1)-di-trans,octa-cis-undecaprenyl diphosphate + di-trans,octa-cis-undecaprenyl diphosphate + H(+) [RHEA:23708]
Member: UDP-N-acetylmuramoyl-tripeptide--D-alanyl-D-alanine ligase (EC 6.3.2.10). Genes: murF (SAMN06295905_1728, A0A1Y6F8T6)
  D-alanyl-D-alanine + UDP-N-acetyl-alpha-D-muramoyl-L-alanyl-gamma-D-glutamyl-meso-2,6-diaminopimelate + ATP = UDP-N-acetyl-alpha-D-muramoyl-L-alanyl-gamma-D-glutamyl-meso-2,6-diaminopimeloyl-D-alanyl-D-alanine + ADP + phosphate + H(+) [RHEA:28374]
Member: phospho-N-acetylmuramoyl-pentapeptide-transferase (EC 2.7.8.13). Genes: mraY (SAMN06295905_1727, A0A1Y6F612)
  UDP-N-acetyl-alpha-D-muramoyl-L-alanyl-gamma-D-glutamyl-meso-2,6-diaminopimeloyl-D-alanyl-D-alanine + di-trans,octa-cis-undecaprenyl phosphate = di-trans,octa-cis-undecaprenyl diphospho-N-acetyl-alpha-D-muramoyl-L-alanyl-D-glutamyl-meso-2,6-diaminopimeloyl-D-alanyl-D-alanine + UMP [RHEA:28386]
Member: undecaprenyldiphospho-muramoylpentapeptide beta-N-acetylglucosaminyltransferase (EC 2.4.1.227). Genes: murG (SAMN06295905_1724, A0A1Y6FC32)
  di-trans,octa-cis-undecaprenyl diphospho-N-acetyl-alpha-D-muramoyl-L-alanyl-D-glutamyl-meso-2,6-diaminopimeloyl-D-alanyl-D-alanine + UDP-N-acetyl-alpha-D-glucosamine = di-trans,octa-cis-undecaprenyl diphospho-[N-acetyl-alpha-D-glucosaminyl-(1->4)]-N-acetyl-alpha-D-muramoyl-L-alanyl-D-glutamyl-meso-2,6-diaminopimeloyl-D-alanyl-D-alanine + UDP + H(+) [RHEA:31227]
Member: UDP-N-acetyl-alpha-D-muramoyl-L-alanyl-L-glutamate epimerase (EC 5.1.1.23). Genes: murL (SAMN06295905_1999, A0A1Y6FAT6)
  UDP-N-acetyl-alpha-D-muramoyl-L-alanyl-L-glutamate + ATP + H2O = UDP-N-acetyl-alpha-D-muramoyl-L-alanyl-D-glutamate + AMP + diphosphate + H(+) [RHEA:58812]
Other members. Genes: SAMN06295905_0180 (A0A1Y6E914), SAMN06295905_0512 (A0A1Y6ELF2), SAMN06295905_0717 (A0A1Y6ENJ0), SAMN06295905_1025 (A0A1Y6EPZ6), SAMN06295905_1581 (A0A1Y6F0Q5), SAMN06295905_1590 (A0A1Y6F130), SAMN06295905_2195 (A0A1Y6FDV7), SAMN06295905_2396 (A0A1Y6FLQ8), murJ (SAMN06295905_3175, A0A1Y6G6U1), SAMN06295905_3618 (A0A1Y6G999), SAMN06295905_3099 (A0A1Y6GBG1), SAMN06295905_3019 (A0A1Y6GCC9)
